EMBL GEMs Halanaerobium salsuginis ATCC 51327, a genome-scale metabolic model of Halanaerobium salsuginis ATCC 51327: subsystems with one or two reactions
The model file names no subsystems; reactions are grouped by the subsystem or pathway that their identifiers have in BiGG, VMH, KEGG or MetaCyc, so a group may be only a fragment of its pathway.

1. 3 Hydroxyacyl ACPCoA Transacylase
   (R)-3-Hydroxydecanoyl-[acyl-carrier protein] + CoA <-> Acyl carrier protein + (R)-Hydroxydecanoyl-CoA  (cytosol)
2. 3R  3 Hydroxyacyl CoANADP oxidoreductase, EC 1.1.1.36
   3-Oxodecanoyl-CoA + H+ + NADPH <-> NADP+ + (R)-Hydroxydecanoyl-CoA  (cytosol)
Subsystem: PHAs Metabolism

1. Acetyl-CoA synthase (propionate), EC 6.2.1.17
   ATP + CoA + Propionate (n-C3:0) -> AMP + Propanoyl-CoA + Diphosphate  (cytosol)
2. Propionyl-CoA carboxylase, EC 6.4.1.3
   ATP + Bicarbonate + Propanoyl-CoA -> ADP + H+ + (S)-Methylmalonyl-CoA + Phosphate  (cytosol)
   Genes: WP_089861286.1 or (WP_089861286.1 and WP_089862209.1)
Subsystem: Propanoate metabolism

1. Acylphosphatase (2), EC 3.6.1.7
   Acetyl phosphate + H2O -> Acetate + H+ + Phosphate  (cytosol)
   Genes: WP_089858423.1
Subsystem: Pyruvate Met

1. Adenylate kinase (d form)
   DAMP + DATP <-> 2 DADP  (cytosol)
   Genes: WP_089862362.1
2. Adenylate kinase
   CTP + DCMP <-> CDP + DCDP  (cytosol)
Subsystem: Nucleotides

1. Phosphoribosylaminoimidazole carboxylase, EC 4.1.1.21
   5-amino-1-(5-phospho-D-ribosyl)imidazole + CO2 <-> 5-amino-1-(5-phospho-D-ribosyl)imidazole-4-carboxylate + H+  (cytosol)
   Genes: WP_089862592.1 and WP_089862593.1
Subsystem: IMP Biosynthesis

1. Alcohol dehydrogenase  glycerol  NADP, EC 1.1.1.72
   D-Glyceraldehyde + H+ + NADPH -> Glycerol + NADP+  (cytosol)
   Genes: WP_089860974.1 or WP_089862819.1
2. Dihydroxyacetone kinase, EC 2.7.1.29
   ATP + Dihydroxyacetone -> ADP + Dihydroxyacetone phosphate + H+  (cytosol)
   Genes: WP_089859735.1 or WP_089861679.1
Subsystem: Glycerolipid metabolism

1. Allantoin transport in via proton symport
   Allantoin [extracellular space] + H+ [extracellular space] <-> Allantoin [cytosol] + H+ [cytosol]
Subsystem: Purine metabolism

1. Adenosine 5'-phosphosulfate reductase;, EC 1.8.4.10
   Adenosine 5'-phosphosulfate + Reduced thioredoxin -> AMP + 2 H+ + Sulfite + Oxidized thioredoxin  (cytosol)
2. Thiosulfate Reductase, EC 2.8.1.3
   2 Reduced glutathione + Thiosulfate <-> Oxidized glutathione + Hydrogen sulfide + Sulfite  (cytosol)
Subsystem: Sulfur metabolism

1. L-arginine transport via ABC system, EC 3.6.3.21
   ATP [cytosol] + H2O [cytosol] + L-Arginine [extracellular space] -> ADP [cytosol] + L-Arginine [cytosol] + H+ [cytosol] + Phosphate [cytosol]
   Genes: WP_089859353.1 and WP_089860700.1 and WP_089862690.1
2. Raffinose transport via ABC system (import)
   ATP [cytosol] + H2O [cytosol] + Raffinose [extracellular space] -> ADP [cytosol] + H+ [cytosol] + Phosphate [cytosol] + Raffinose [cytosol]
   Genes: WP_089861421.1 and WP_089862501.1 and WP_089862502.1
Subsystem: ATP-driven transport

1. Benzoate CoA ligase, EC 6.2.1.25
   ATP + CoA + 4 H+ + Benzoate -> AMP + Diphosphate + Benzoyl-CoA  (cytosol)
2. Benzoylsuccinyl-CoA thiolase
   CoA + 4 H+ + O-Succinylbenzoyl-CoA <-> Succinyl-CoA + Benzoyl-CoA  (cytosol)
Subsystem: Aromatic Compound degradation

1. Betaine-aldehyde dehydrogenase, EC 1.2.1.8
   Betaine aldehyde + H2O + NADP+ -> Glycine betaine + 2 H+ + NADPH  (cytosol)
Subsystem: Alternate Carbon and Nitrogen source, Amines and Polyamines Metabolism

1. Choline dehydrogenase, EC 1.1.1.1
   Choline + NAD+ -> Betaine aldehyde + H+ + NADH  (cytosol)
   Genes: WP_089860955.1
Subsystem: Other Amino Acid Metabolism

1. GTP cyclohydrolase II
   GTP + 3 H2O -> Formate + 2 H+ + Diphosphate + 2 5 Diamino 6 hydroxy 4 5 phosphoribosylamino pyrimidine  (cytosol)
   Genes: WP_089860963.1
2. Diaminohydroxyphosphoribosylaminopyrimidine deaminase
   H+ + H2O + 2 5 Diamino 6 hydroxy 4 5 phosphoribosylamino pyrimidine -> 5-Amino-6-(5'-phosphoribosylamino)uracil + Ammonium  (cytosol)
   Genes: WP_089860961.1
Subsystem: Riboflavin metabolism

1. Decaprenyl synthase, EC 2.5.1.91
   Farnesyl diphosphate + 7 Isopentenyl diphosphate -> 7 Diphosphate + All trans Decaprenyl diphosphate  (cytosol)
   Genes: WP_089858526.1
2. Undecaprenyl-diphosphate synthase
   Isopentenyl diphosphate + All trans Decaprenyl diphosphate -> Diphosphate + Undecaprenyl diphosphate  (cytosol)
   Genes: WP_089858526.1
Subsystem: Polyprenyl Metabolism

1. FAO10
   ATP + 9 CoA + 7 FAD + 8 H2O + 8 NAD+ + Octadecenoate (n-C18:1) -> 9 Acetyl-CoA + AMP + 7 FADH2 + 8 H+ + 8 NADH + Diphosphate  (cytosol)
2. Fatty acid oxidation (octadecanoate)
   ATP + 9 CoA + 8 FAD + 8 H2O + 8 NAD+ + Octadecanoate (n-C18:0) -> 9 Acetyl-CoA + AMP + 8 FADH2 + 8 H+ + 8 NADH + Diphosphate  (cytosol)
Subsystem: Fatty Acid Metabolism

1. D Fructose 1 phosphate D glyceraldehyde 3 phosphate lyase, EC 4.1.2.13
   D-Fructose 1-phosphate <-> Dihydroxyacetone phosphate + D-Glyceraldehyde  (cytosol)
   Genes: WP_089858732.1
2. D sorbitol dehydrogenase  D fructose producing, EC 1.1.1.15
   NAD+ + D-Sorbitol -> D-Fructose + H+ + NADH  (cytosol)
   Genes: WP_089861539.1
Subsystem: Fructose and mannose metabolism

1. FMN dependent monooxygenase  taurine
   O2 + Taurine + Flavin mononucleotide reduced -> FMN + H+ + H2O + Sulfite + Aminoacetaldehyde  (cytosol)
Subsystem: Phosphate and sulfur

1. D-galactarte transport via proton symport, reversible
   D-Galactarate [extracellular space] + H+ [extracellular space] <-> D-Galactarate [cytosol] + H+ [cytosol]
2. D-glucarate transport via proton symport, reversible
   D-Glucarate [extracellular space] + H+ [extracellular space] <-> D-Glucarate [cytosol] + H+ [cytosol]
Subsystem: Putative Transporters

1. Glutamine synthetase, EC 6.3.1.2
   ATP + L-Glutamate + Ammonium -> ADP + L-Glutamine + H+ + Phosphate  (cytosol)
   Genes: WP_089860953.1
2. Glutamate synthase (NADPH), EC 1.4.1.13
   2-Oxoglutarate + L-Glutamine + H+ + NADPH -> 2 L-Glutamate + NADP+  (cytosol)
   Genes: WP_089859206.1 and WP_089859209.1
Subsystem: Glutamate metabolism

1. Glucan hydrolysis by beta-1,4- and beta-1,3 glucosidase
   3 H2O + Beta-1,3/1,4-glucan (Barley, n=4, Glc beta1->3,4 Glc) -> 4 D-Glucose  (cytosol)
   Genes: WP_089861956.1 or WP_089862194.1
2. Glucan hydrolysis by beta-1,4- and beta-1,3 glucosidase
   5 H2O + Beta-1,3/1,4-glucan (Barley, n=6, Glc beta1->3,4 Glc) -> 6 D-Glucose  (cytosol)
   Genes: WP_089861956.1 or WP_089862194.1
Subsystem: Glucan Metabolism

1. Glycolate oxidase, EC 1.1.3.15
   Glycolate + O2 -> Glyoxylate + Hydrogen peroxide  (cytosol)
Subsystem: Glyoxylate and dicarboxylate metabolism

1. Glyoxalase I; Ni-dependent, EC 4.4.1.5
   (R)-S-Lactoylglutathione <-> Reduced glutathione + Methylglyoxal  (cytosol)
   Genes: WP_089862485.1
Subsystem: Calvin cycle/Pentose phosphate pathway

1. Glutathione peridoxase, EC 1.11.1.9
   2 Reduced glutathione + Hydrogen peroxide -> Oxidized glutathione + 2 H2O  (cytosol)
   Genes: WP_089861841.1
Subsystem: Glutathione metabolism

1. Hydroxylamine reductase, EC 1.7.99.1
   2 H+ + NADH + Hydroxylamine -> H2O + NAD+ + Ammonium  (cytosol)
   Genes: WP_089862243.1
Subsystem: Nitrite metabolism

1. HCO3 equilibration reaction, EC 4.2.1.1
   CO2 + H2O <-> H+ + Bicarbonate  (cytosol)
   Genes: WP_089862728.1 (can also be spontaneous)
Subsystem: Butanoate metabolism

1. Isocitrate dehydrogenase (NAD), EC 1.1.1.41
   Isocitrate + NAD+ <-> 2-Oxoglutarate + CO2 + NADH  (cytosol)
   Genes: WP_089859399.1
Subsystem: Citrate cycle (TCA cycle)

1. Inositol 2-dehydrogenase, EC 1.1.1.18
   Myo-Inositol + NAD+ -> H+ + NADH + 2-Inosose  (cytosol)
   Genes: WP_089862258.1
2. Pyruvate,phosphate dikinase., EC 2.7.9.1
   ATP + Phosphate + Pyruvate -> AMP + H+ + Phosphoenolpyruvate + Diphosphate  (cytosol)
   Genes: WP_089860613.1
Subsystem: Central Metabolism

1. Potassium transport out via proton antiport
   Potassium [cytosol] + H+ [extracellular space] -> H+ [cytosol] + Potassium [extracellular space]
   Genes: WP_089862640.1
Subsystem: Channel-type facilitator

1. Laminaribiase
   H2O + Laminaribiose -> 2 D-Glucose  (cytosol)
   Genes: WP_089861956.1 or WP_089862194.1
Subsystem: Laminarine Metabolism

1. Nucleoside-triphosphatase (ATP), EC 3.6.4.9
   ATP + H2O -> ADP + H+ + Phosphate  (cytosol)
   Genes: WP_089859555.1 or WP_089859926.1 or WP_089862156.1
2. ATP maintenance requirement, EC 3.6.1.15, 3.6.1.3, 3.6.1.5
   ATP + H2O -> ADP + H+ + Phosphate  (cytosol)
   Genes: none (spontaneous)
Subsystem: Biomass and maintenance functions

1. Nitrite Reductase (hydroxylamine forming)
   5 H+ + Nitrite + 2 Ferredoxin (reduced form 4:2) -> H2O + 2 Ferredoxin (oxidized form 4:2) + Hydroxylamine  (cytosol)
Subsystem: Nitrate Reduction Pathway

1. Pyruvate carboxylase, EC 6.4.1.1
   ATP + Bicarbonate + Pyruvate -> ADP + H+ + Oxaloacetate + Phosphate  (cytosol)
   Genes: WP_089861363.1 or WP_089862209.1
Subsystem: TCA cycle

1. Pullulane hydrolysis by alpha-1,6 pullulanase and ?
   399 H2O + Pullulan (n=1200 repeat units, alpha-1,4 and alph-1,6 bounds) -> 400 Maltotriose  (extracellular space)
   Genes: WP_089860005.1
Subsystem: Starch metabolism

1. Pyridoxine oxidase, EC 1.4.3.5
   O2 + Pyridoxine -> Hydrogen peroxide + Pyridoxal  (cytosol)
   Genes: WP_089862453.1
Subsystem: Vitamin B6 metabolism

1. Raffinose hydrolyzing enzyme, EC 3.2.1.26
   H2O + Raffinose -> D-Fructose + Melibiose  (cytosol)
   Genes: WP_089861970.1
Subsystem: Raffinose Metabolism

1. Raffinose hydrolase, EC 3.2.1.26
   H2O + Raffinose -> D-Fructose + Melibiose  (periplasm)
   Genes: WP_089861970.1
Subsystem: Alternate Carbon source

1. D sorbitol transport in via proton symport
   H+ [extracellular space] + D-Sorbitol [extracellular space] -> H+ [cytosol] + D-Sorbitol [cytosol]
Subsystem: Secondary transporters

1. Succinate transport via ABC system
   ATP [cytosol] + H2O [cytosol] + Succinate [extracellular space] -> ADP [cytosol] + H+ [cytosol] + Phosphate [cytosol] + Succinate [cytosol]
   Genes: WP_089861496.1
Subsystem: SUCC transport

1. DTDP-4-dehydrorhamnose reductase, EC 1.1.1.133
   DTDP-L-rhamnose + NADP+ <-> DTDP-4-dehydro-6-deoxy-L-mannose + H+ + NADPH  (cytosol)
Subsystem: Lipopolysaccharide biosynthesis

1. Hydrogen peroxide reductase (thioredoxin), EC 1.11.1.16
   Hydrogen peroxide + Reduced thioredoxin -> 2 H2O + Oxidized thioredoxin  (cytosol)
   Genes: WP_089860623.1 and WP_089862825.1
Subsystem: Cofactor and Prosthetic Group Metabolism

1. Thiaminase, EC 3.5.99.2
   H2O + Thiamin -> 4-Amino-5-hydroxymethyl-2-methylpyrimidine + 4-Methyl-5-(2-hydroxyethyl)-thiazole + H+  (cytosol)
Subsystem: Thiamine metabolism

1. Tryptophan transaminase, EC 2.6.1.27
   2-Oxoglutarate + L-Tryptophan <-> L-Glutamate + Indolepyruvate  (cytosol)
   Genes: WP_089861481.1 or WP_089861625.1
Subsystem: Tryptophan metabolism

1. UDP-N-acetyl-D-glucosamine 2-epimerase (Hydrolysis), EC 5.1.3.7
   H2O + UDP-N-acetyl-D-glucosamine -> N-Acetyl-D-mannosamine + H+ + UDP  (cytosol)
   Genes: WP_089862247.1
Subsystem: Aminosugar metabolism